Tetrahydrofolate biosynthesis in Sphingobium ummariense RL-3

Class: Cofactor biosynthesis. Proteins placed by automatic annotation (unreviewed entries).

Sub-pathway: 7,8-dihydrofolate from 2-amino-4-hydroxy-6-hydroxymethyl-7,8-dihydropteridine diphosphate and 4-aminobenzoate
Step 2 of 2: tetrahydrofolate synthase (EC 6.3.2.17). Genes: M529_20810 (T0J0H5)
  (6S)-5,6,7,8-tetrahydrofolyl-(gamma-L-Glu)(n) + L-glutamate + ATP = (6S)-5,6,7,8-tetrahydrofolyl-(gamma-L-Glu)(n+1) + ADP + phosphate + H(+) [RHEA:10580]

Sub-pathway: 5,6,7,8-tetrahydrofolate from 7,8-dihydrofolate
Step 1 of 1: dihydrofolate reductase (EC 1.5.1.3). Genes: M529_09820 (T0KFX8)
  (6S)-5,6,7,8-tetrahydrofolate + NADP(+) = 7,8-dihydrofolate + NADPH + H(+) [RHEA:15009]

Not placed at a step:
Other members. Genes: M529_10610 (T0J2R1)
